Organism: Desulforamulus putei DSM 12395. Proteins placed by automatic annotation (unreviewed entries).

Sub-pathway: (R)-pantoate from 3-methyl-2-oxobutanoate
Step 1 of 2: 3-methyl-2-oxobutanoate hydroxymethyltransferase (EC 2.1.2.11). Genes: panB (SAMN02745133_02807, A0A1M5C562)
  (6R)-5,10-methylene-5,6,7,8-tetrahydrofolate + 3-methyl-2-oxobutanoate + H2O = 2-dehydropantoate + (6S)-5,6,7,8-tetrahydrofolate [RHEA:11824]

Sub-pathway: beta-alanine from L-aspartate
Step 1 of 1: aspartate 1-decarboxylase (EC 4.1.1.11). Genes: panD (SAMN02745133_02805, A0A1M5C550)
  L-aspartate + H(+) = beta-alanine + CO2 [RHEA:19497]

Sub-pathway: (R)-pantothenate from (R)-pantoate and beta-alanine
Step 1 of 1: pantoate--beta-alanine ligase (AMP-forming) (EC 6.3.2.1). Genes: panC (SAMN02745133_02806, A0A1M5C511)
  (R)-pantoate + beta-alanine + ATP = (R)-pantothenate + AMP + diphosphate + H(+) [RHEA:10912]

Pathway: (R)-pantothenate biosynthesis (cofactor biosynthesis) in Desulforamulus putei DSM 12395.
